# Glycosphingolipid biosynthesis - lacto and neolacto series - Solanum tuberosum (potato)
KEGG pathway sot00601
Organism: Solanum tuberosum (potato) (Eukaryotes > Plants > Eudicots > Nightshade family)
Derived from the reference map by orthology, which does not show that the pathway is active here.
Class: Metabolism > Glycan biosynthesis and metabolism

Reactions
  Paragloboside => IV4Gala-nLc4-Cer. UDP-D-galactose + Paragloboside <=> UDP + IV4Gala-nLc4-Cer (R11375, EC 2.4.1.228). Catalysed by lactosylceramide 4-alpha-galactosyltransferase: 102603042, 102584175, 102589435.
